Enzyme classification > EC_3 hydrolases
Schrenkiella parvula, MapMan bin assignment (PLAZA 5.0)

Identifier: 50.3
Parent bin: Enzyme classification
Child terms with annotated genes: Enzyme classification > EC_3 hydrolases > EC_3.1 hydrolase acting on ester bond (18); Enzyme classification > EC_3 hydrolases > EC_3.2 glycosylase (154); Enzyme classification > EC_3 hydrolases > EC_3.4 hydrolase acting on peptide bond (peptidase) (10); Enzyme classification > EC_3 hydrolases > EC_3.5 hydrolase acting on carbon-nitrogen bond, other than peptide bond (5); Enzyme classification > EC_3 hydrolases > EC_3.6 hydrolase acting on acid anhydride (16)

Enzyme classification > EC_3 hydrolases > EC_3.1 hydrolase acting on ester bond (18):
- Sp1g09860
- Sp2g12060
- Sp2g27470
- Sp3g02070
- Sp3g22170
- Sp4g12100
- Sp4g23810
- Sp5g02890
- Sp5g18220
- Sp5g23340
- Sp6g27230
- Sp7g10940
- Sp7g16700
- Sp7g16710
- Sp7g16720
- Sp7g19730
- Sp7g30670
- SpUn1292_0010

Enzyme classification > EC_3 hydrolases > EC_3.2 glycosylase (154):
Sp1g01530, Sp1g01760, Sp1g07620, Sp1g09330, Sp1g17070, Sp1g20890, Sp1g22220, Sp1g25940, Sp1g35060, Sp1g39020, Sp2g02710, Sp2g02760, Sp2g04160, Sp2g05280, Sp2g07240, Sp2g09670, Sp2g15840, Sp2g18540, Sp2g19550, Sp2g19590, Sp2g23010, Sp2g27860, Sp2g29190, Sp2g30540, Sp3g02620,
Sp3g02990, Sp3g03930, Sp3g05740, Sp3g06270, Sp3g06750, Sp3g06760, Sp3g06770, Sp3g07640, Sp3g14060, Sp3g14070, Sp3g14120, Sp3g15090, Sp3g16190, Sp3g16200, Sp3g21340, Sp3g21350, Sp3g21480, Sp3g22140, Sp3g24260, Sp3g25340, Sp3g29420, Sp3g32890, Sp4g02800, Sp4g04300, Sp4g09380,
Sp4g10310, Sp4g10900, Sp4g11280, Sp4g11290, Sp4g15240, Sp4g15250, Sp4g21900, Sp4g25940, Sp4g25950, Sp4g25960, Sp4g25970, Sp4g25980, Sp4g26520, Sp4g26530, Sp4g26540, Sp4g26550, Sp4g26560, Sp4g26570, Sp4g26580, Sp4g29670, Sp5g00770, Sp5g00780, Sp5g00810, Sp5g01260, Sp5g01560,
Sp5g01910, Sp5g03070, Sp5g03080, Sp5g03090, Sp5g03280, Sp5g05330, Sp5g05340, Sp5g05350, Sp5g06190, Sp5g06700, Sp5g07040, Sp5g12910, Sp5g13090, Sp5g13370, Sp5g14690, Sp5g14700, Sp5g14710, Sp5g14720, Sp5g15130, Sp5g20490, Sp5g25590, Sp5g31060, Sp5g32960, Sp5g32970, Sp5g35630,
Sp5g35660, Sp6g01740, Sp6g13820, Sp6g16520, Sp6g17110, Sp6g18370, Sp6g19780, Sp6g20170, Sp6g23570, Sp6g23580, Sp6g23660, Sp6g23920, Sp6g23930, Sp6g24090, Sp6g26100, Sp6g27030, Sp6g29390, Sp6g30020, Sp6g31670, Sp6g31890, Sp6g34570, Sp6g34575, Sp6g37940, Sp7g00240, Sp7g05620,
Sp7g07890, Sp7g11880, Sp7g14770, Sp7g15750, Sp7g15940, Sp7g17020, Sp7g18320, Sp7g20240, Sp7g21400, Sp7g21780, Sp7g24160, Sp7g27240, Sp7g29020, Sp7g30140, Sp7g30150, Sp7g30160, Sp7g31140, Sp7g32270, Sp7g33450, SpUn0003_0380, SpUn0037_0010, SpUn0413_0010, SpUn0466_0010, SpUn0581_0010, SpUn0786_0010,
SpUn0966_0010, SpUn1137_0010, SpUn1228_0010, SpUn1305_0010

Enzyme classification > EC_3 hydrolases > EC_3.4 hydrolase acting on peptide bond (peptidase) (10):
- Sp1g05070
- Sp1g18120
- Sp2g01380
- Sp2g24740
- Sp3g04230
- Sp5g15980
- Sp5g31270
- Sp6g00630
- Sp7g12660
- Sp7g34420

Enzyme classification > EC_3 hydrolases > EC_3.5 hydrolase acting on carbon-nitrogen bond, other than peptide bond (5):
- Sp4g01460
- Sp4g17660
- Sp1g33670
- Sp7g37520
- Sp1g33680

Enzyme classification > EC_3 hydrolases > EC_3.6 hydrolase acting on acid anhydride (16):
- Sp1g26980
- Sp2g18910
- Sp3g03050
- Sp3g08620
- Sp3g22940
- Sp4g16820
- Sp4g27530
- Sp5g06100
- Sp6g19900
- Sp6g22310
- Sp6g24340
- Sp6g26020
- Sp6g39370
- Sp7g11500
- Sp7g17880
- Sp7g22710
